Organism: Desulfurobacterium indicum. Proteins placed by automatic annotation (unreviewed entries).

Member: 3-deoxy-8-phosphooctulonate synthase (EC 2.5.1.55). Genes: kdsA (BLW93_01030, A0A1R1MNL8)
  D-arabinose 5-phosphate + phosphoenolpyruvate + H2O = 3-deoxy-alpha-D-manno-2-octulosonate-8-phosphate + phosphate [RHEA:14053]

Pathway: lipopolysaccharide biosynthesis (bacterial outer membrane biogenesis) in Desulfurobacterium indicum.
